L-serine biosynthesis in Latimeria chalumnae

Class: Amino-acid biosynthesis. Proteins placed by automatic annotation (unreviewed entries).

Sub-pathway: L-serine from 3-phospho-D-glycerate
Step 2 of 3: phosphoserine transaminase (EC 2.6.1.52). Genes: LOC102360660 (H2ZX12), LOC102346076 (H2ZXC7), PSAT1 (H3A5W1)
  O-phospho-L-serine + 2-oxoglutarate = 3-phosphooxypyruvate + L-glutamate [RHEA:14329]
  4-(phosphooxy)-L-threonine + 2-oxoglutarate = (R)-3-hydroxy-2-oxo-4-phosphooxybutanoate + L-glutamate [RHEA:16573]
Step 3 of 3: phosphoserine phosphatase (EC 3.1.3.3). Genes: PSPH (H3BHY7)
  O-phospho-L-serine + H2O = L-serine + phosphate [RHEA:21208]
  O-phospho-D-serine + H2O = D-serine + phosphate [RHEA:24873]
Step 3 of 3: phosphoserine phosphatase (EC 3.1.3.3). Genes: PSPH (M3XIF7)
  O-phospho-D-serine + H2O = D-serine + phosphate [RHEA:24873]
  O-phospho-L-serine + H2O = L-serine + phosphate [RHEA:21208]
